microRNA family: miR-503-3p (seed GAGUAUU)
Species: Rattus norvegicus
Database: TargetScanHuman 8.0
Description: Members: rno-miR-503-3p GGAGUAUUGUUUCCGCUGCCUGG
Method: default predictions from seed matches in 3' UTRs; a lower score predicts stronger repression; sites lie in this species' sequence aligned to the human 3' UTR, and genes are matched by the human symbol

Cumulative weighted context++ score -0.4 or lower (2):
- Psmd10 (proteasome 26S subunit, non-ATPase 10)
- Tle4 (TLE family member 4, transcriptional corepressor)

Score from -0.4 to -0.2 (16):
Ankrd12, Atad1, C1rl, Dram1, Gpr180, Gramd2b, Hnrnpa1, Parp6, Ppp6c, Ranbp9, Rxfp1, Syt5, Tmcc1, Tmem200a, Zfp365, ZNF397

Score weaker than -0.2, or not scored (62):
Spen, Epb41l1, Pax6, KIAA1239, Rnf214, Akap5, Pappa, Srf, Nova1, Myt1l, Ccnt2, Sbk1, Lrp12, Kcmf1, Cyp26b1, Mecp2, Npas3, Cxadr, Traf7, Chmp5, Tbc1d15, Tmeff2, Ipo11, Pbx3, Klf12,
Megf9, Rhpn2, Rer1, Plxna2, Hecw1, Serac1, Pld5, Mllt1, Crispld1, Slc35a3, Pde3a, Rsbn1l, Wnt2b, Tacc1, Gjc1, Zbtb37, Zbtb10, Arhgef6, Dctn3, Rora, Ubfd1, Vwc2, Mbnl1, SETD9, Ppil6,
Cnot2, Mllt6, Tcerg1, Ankib1, Cdh2, Flrt2, Elmo2, Foxn2, Mgat2, Rfx3, Hcn4, Igsf10
